# beta-Lactam resistance - Pseudomonas kribbensis
KEGG pathway pke01501
Organism: Pseudomonas kribbensis (Prokaryotes > Bacteria > other Gammaproteobacteria > Pseudomonas)
Projected from a reference pathway through KEGG orthologs, so not all of it need apply to this organism.
Only part of this genome's gene assignments is listed here.
Class: Human Diseases > Drug resistance: antimicrobial

Interactions and regulation (reference wiring, genes placed by orthology):
  Colistin (INN)/Polymyxin B (INN) indirectly activates DLD99_17105 [parS].
  DLD99_14155 [oprD] activates beta-Lactam antibiotics.
  beta-Lactam antibiotics inhibits DLD99_02320 [mrcA], mrdA, DLD99_23750 [ftsI] and the complex of DLD99_07145 [acrA] + DLD99_02760 [tolC]/DLD99_13265 [oprM].
  DLD99_18645 [ampC] inhibits beta-Lactam antibiotics.

Genes:
  DLD99_19330: beta-N-acetylhexosaminidase [K01207; EC 3.2.1.52]
  DLD99_18645: class C beta-lactamase [K01467; EC 3.5.2.6]
  DLD99_07145: efflux transporter periplasmic adaptor subunit [K03585]
  DLD99_23750: penicillin-binding protein 2 [K03587; EC 3.4.16.4]
  DLD99_02320: penicillin-binding protein 1A [K05366; EC 2.4.99.28, 3.4.16.4]
  mrdA (DLD99_19555): penicillin-binding protein 2 [K05515; EC 3.4.16.4]
  mrdA (DLD99_25295): penicillin-binding protein 2 [K05515; EC 3.4.16.4]
  DLD99_02760: channel protein TolC [K12340]
  DLD99_17105: two-component sensor histidine kinase [K18072; EC 2.7.13.3]
  DLD99_14155: outer membrane porin, OprD family [K18093; EC 3.4.21.-]
  DLD99_13265: RND transporter [K18139]
